A KEGG organism pathway
Organism: Porifericola rhodea (Prokaryotes > Bacteria > Bacteroidota > Porifericola)
Genes are placed on KEGG's reference pathway by orthology. The organism may not use every step.

[Reactions]
- L-Tyrosine <=> 3-(4-Hydroxyphenyl)pyruvate. L-Tyrosine + 2-Oxoglutarate <=> 3-(4-Hydroxyphenyl)pyruvate + L-Glutamate (R00734, EC 2.6.1.1, 2.6.1.9). Catalysed by aspartate aminotransferase: PZB74_07995; histidinol-phosphate aminotransferase: hisC (PZB74_02350), PZB74_10815.
- Prephenate => 3-(4-Hydroxyphenyl)pyruvate. Prephenate + NAD+ <=> 3-(4-Hydroxyphenyl)pyruvate + CO2 + NADH + H+ (R01728, EC 1.3.1.12). Catalysed by prephenate dehydrogenase: PZB74_10865.

This pathway is Novobiocin biosynthesis - Porifericola rhodea.
KEGG pathway prho00401
Class: Metabolism > Biosynthesis of other secondary metabolites
